Ergosterol biosynthesis in Paecilomyces variotii No. 5

Class: Steroid metabolism. Proteins placed by automatic annotation (unreviewed entries).

Other members. Genes: PVAR5_1379 (V5FLP9)
